Organism: Cohnella xylanilytica. Proteins placed by automatic annotation (unreviewed entries).

Sub-pathway: iminoaspartate from L-aspartate (oxidase route)
Step 1 of 1: L-aspartate oxidase (EC 1.4.3.16). Genes: nadB (H7B90_08410, A0A841TT00), nadB (H7B90_30180, A0A841U727)
  L-aspartate + O2 = iminosuccinate + H2O2 [RHEA:25876]

Sub-pathway: nicotinate D-ribonucleotide from nicotinate
Step 1 of 1: nicotinate phosphoribosyltransferase (EC 6.3.4.21). Genes: H7B90_23415 (A0A841U3K6)
  5-phospho-alpha-D-ribose 1-diphosphate + nicotinate + ATP + H2O = nicotinate beta-D-ribonucleotide + ADP + phosphate + diphosphate [RHEA:36163]

Sub-pathway: quinolinate from iminoaspartate
Step 1 of 1: quinolinate synthase (EC 2.5.1.72). Genes: nadA (H7B90_30185, A0A841UCN4)
  iminosuccinate + dihydroxyacetone phosphate = quinolinate + phosphate + 2 H2O + H(+) [RHEA:25888]

Sub-pathway: nicotinate D-ribonucleotide from quinolinate
Step 1 of 1: nicotinate-nucleotide diphosphorylase (carboxylating) (EC 2.4.2.19). Genes: nadC (H7B90_30175, A0A841U9K2)
  nicotinate beta-D-ribonucleotide + CO2 + diphosphate = quinolinate + 5-phospho-alpha-D-ribose 1-diphosphate + 2 H(+) [RHEA:12733]

Sub-pathway: deamido-NAD(+) from nicotinate D-ribonucleotide
Step 1 of 1: nicotinate-nucleotide adenylyltransferase (EC 2.7.7.18). Genes: nadD (H7B90_22950, A0A841U0D6)
  nicotinate beta-D-ribonucleotide + ATP + H(+) = deamido-NAD(+) + diphosphate [RHEA:22860]

Sub-pathway: NAD(+) from deamido-NAD(+) (ammonia route)
Step 1 of 1: NAD(+) synthase (EC 6.3.1.5). Genes: nadE (H7B90_17310, A0A841TY58)
  deamido-NAD(+) + NH4(+) + ATP = AMP + diphosphate + NAD(+) + H(+) [RHEA:21188]

Pathway: NAD(+) biosynthesis (cofactor biosynthesis) in Cohnella xylanilytica.
